Pathway: Selenocompound metabolism - Brevibacillus formosus
KEGG pathway bfm00450
Organism: Brevibacillus formosus (Prokaryotes > Bacteria > Bacilli > Brevibacillus)
Derived from the reference map by orthology, which does not show that the pathway is active here.
Class: Metabolism > Metabolism of other amino acids

## Reactions
- L-Selenocysteine => L-Alanine + Hydrogen selenide. L-Selenocysteine + Reduced acceptor <=> Hydrogen selenide + L-Alanine + Acceptor (R03599, EC 4.4.1.16). Catalysed by cysteine desulfurase / selenocysteine lyase: BP422_20100.
- Selenate => Adenylyl selenate. ATP + Selenate <=> Diphosphate + Adenylyl selenate (R04929, EC 2.7.7.4). Catalysed by sulfate adenylyltransferase: BP422_03270, BP422_17025.
- L-Selenocysteine => L-Selenocystathionine. O-Phosphorylhomoserine + L-Selenocysteine <=> L-Selenocystathionine + Orthophosphate (R04944, EC 2.5.1.48). Catalysed by cystathionine gamma-synthase: BP422_09775, BP422_14695.
- L-Selenocystathionine => Selenohomocysteine. L-Selenocystathionine + H2O <=> Selenohomocysteine + Ammonia + Pyruvate (R04941, EC 4.4.1.13). Catalysed by cysteine-S-conjugate beta-lyase: BP422_14690; cysteine-S-conjugate beta-lyase: BP422_06465.
- Selenohomocysteine => L-Selenomethionine. Selenohomocysteine + 5-Methyltetrahydropteroyltri-L-glutamate <=> L-Selenomethionine + Tetrahydropteroyltri-L-glutamate (R09365, EC 2.1.1.13, 2.1.1.14). Catalysed by 5-methyltetrahydrofolate--homocysteine methyltransferase: BP422_06250; 5-methyltetrahydropteroyltriglutamate--homocysteine methyltransferase: BP422_10800; methionine synthase / methylenetetrahydrofolate reductase (NADH): BP422_06255.
- L-Selenomethionine => Methaneselenol. L-Selenomethionine + H2O <=> Methaneselenol + Ammonia + 2-Oxobutanoate (R04770, EC 4.4.1.11). Catalysed by methionine-gamma-lyase: BP422_11490, BP422_23380.
- L-Selenomethionine => Selenomethionyl-tRNA(Met). ATP + L-Selenomethionine + tRNA(Met) <=> AMP + Diphosphate + Selenomethionyl-tRNA(Met) (R04773, EC 6.1.1.10). Catalysed by methionyl-tRNA synthetase: BP422_25750.
- L-Selenocysteine => L-Selenocystathionine. O-Succinyl-L-homoserine + L-Selenocysteine <=> L-Selenocystathionine + Succinate (R04946, EC 2.5.1.48). Catalysed by cystathionine gamma-synthase: BP422_09775, BP422_14695.
- Selenite => Hydrogen selenide. Hydrogen selenide + 3 NADP+ + 3 H2O <=> Selenite + 3 NADPH + 5 H+ (R03596, EC 1.8.1.9). Catalysed by thioredoxin reductase (NADPH): BP422_01265, BP422_22310.
- Methylselenic acid => Methaneselenol. 2 NADPH + 2 H+ + Methylselenic acid <=> 2 NADP+ + 2 H2O + Methaneselenol (R09372, EC 1.8.1.9). Catalysed by thioredoxin reductase (NADPH): BP422_01265, BP422_22310.

## Compounds on the reference map, across all species
Protein; L-Alanine; Hydrogen selenide; Dimethyl selenide; Selenophosphoric acid; L-Selenomethionine; Selenomethionyl-tRNA(Met); Selenite; Adenylyl selenate; L-Selenocysteine; Se-Methyl-L-selenocysteine; Se-Methylselenomethionine; gamma-Glutamyl-Se-methylselenocysteine; Selenate; Selenohomocysteine; L-Selenocystathionine; Methaneselenol; L-Seryl-tRNA(Sec); L-Selenocysteinyl-tRNA(Sec); O-Phosphoseryl-tRNA(Sec); Selenodiglutathione; Glutathioselenol; Trimethylselenonium; 1-Methylseleno-N-acetyl-D-galactosamine; Methylselenic acid; Methylselenopyruvate; Methylselenocysteine Se-oxide
